Ubiquinone biosynthesis in endosymbiont of Bathymodiolus septemdierum str. Myojin knoll

Class: Cofactor biosynthesis. Proteins placed by automatic annotation (unreviewed entries).

Member: 4-hydroxybenzoate polyprenyltransferase (EC 2.5.1.39). Genes: ubiA (BSEPE_0108, A0A0P0UPN3)
  all-trans-octaprenyl diphosphate + 4-hydroxybenzoate = 4-hydroxy-3-(all-trans-octaprenyl)benzoate + diphosphate [RHEA:27782]
Member: 2-methoxy-6-polyprenyl-1,4-benzoquinol methylase (EC 2.1.1.201); demethylmenaquinone methyltransferase (EC 2.1.1.163). Genes: ubiE (BSEPE_1462, A0A0P0UTY7)
  a 2-methoxy-6-(all-trans-polyprenyl)benzene-1,4-diol + S-adenosyl-L-methionine = a 5-methoxy-2-methyl-3-(all-trans-polyprenyl)benzene-1,4-diol + S-adenosyl-L-homocysteine + H(+) [RHEA:28286]
  a 2-demethylmenaquinol + S-adenosyl-L-methionine = a menaquinol + S-adenosyl-L-homocysteine + H(+) [RHEA:42640]
Member: 3-demethylubiquinol 3-O-methyltransferase (EC 2.1.1.64); 2-polyprenyl-6-hydroxyphenol methylase (EC 2.1.1.222). Genes: ubiG (BSEPE_0802, A0A0P0URD9)
  a 3-demethylubiquinol + S-adenosyl-L-methionine = a ubiquinol + S-adenosyl-L-homocysteine + H(+) [RHEA:44380]
  a 3-(all-trans-polyprenyl)benzene-1,2-diol + S-adenosyl-L-methionine = a 2-methoxy-6-(all-trans-polyprenyl)phenol + S-adenosyl-L-homocysteine + H(+) [RHEA:31411]
Other members. Genes: BSEPE_0723 (A0A0P0UR63), ubiF (BSEPE_1448, A0A0P0USW7), ubiB (BSEPE_1460, A0A0P0UTF6)
